Malonyl-CoA biosynthesis in Kitasatospora kifunensis

Class: Lipid metabolism. Proteins placed by automatic annotation (unreviewed entries).

Sub-pathway: malonyl-CoA from acetyl-CoA
Step 1 of 1: acetyl-CoA carboxytransferase (EC 2.1.3.15). Genes: accA (FHR34_006232, A0A7W7VZ02)
  N(6)-carboxybiotinyl-L-lysyl-[protein] + acetyl-CoA = N(6)-biotinyl-L-lysyl-[protein] + malonyl-CoA [RHEA:54728]
